Organism: Cupriavidus alkaliphilus. Proteins placed by automatic annotation (unreviewed entries).

Sub-pathway: UDP from UMP (UMPK route)
Step 1 of 1: UMP kinase (EC 2.7.4.22). Genes: pyrH (FHX61_001163, A0A1C3UH90)
  UMP + ATP = UDP + ADP [RHEA:24400]

Sub-pathway: CTP from UDP
Step 2 of 2: CTP synthase (glutamine hydrolyzing) (EC 6.3.4.2). Genes: pyrG (FHX61_002847, A0A1C3VAR9)
  UTP + L-glutamine + ATP + H2O = CTP + L-glutamate + ADP + phosphate + 2 H(+) [RHEA:26426]
  L-glutamine + H2O = L-glutamate + NH4(+) [RHEA:15889]
  UTP + NH4(+) + ATP = CTP + ADP + phosphate + 2 H(+) [RHEA:16597]

Pathway: CTP biosynthesis via de novo pathway (pyrimidine metabolism) in Cupriavidus alkaliphilus.
